Clusters of the STRING functional association network
Organism: Kalmanozyma brasiliensis GHG001

Ubiquitin-dependent ERAD pathway, and Sel1-like repeat: V5E3Z9_KALBG, V5ED25_KALBG, V5EDQ5_KALBG, V5EE63_KALBG, V5EEJ6_KALBG, V5EJL2_KALBG, V5ENJ6_KALBG, V5EQ21_KALBG, V5EQE8_KALBG, V5ERR0_KALBG, V5ET01_KALBG, V5ET13_KALBG, V5ET74_KALBG, V5ETS2_KALBG, V5EUG1_KALBG, V5EUJ9_KALBG, V5EVS2_KALBG, V5EZF4_KALBG, V5F1D7_KALBG, V5F1R0_KALBG, V5F1U6_KALBG, V5F2J5_KALBG, V5GEU6_KALBG, V5GHU4_KALBG
UBX domain, and VCP-NPL4-UFD1 AAA ATPase complex: V5EDQ5_KALBG, V5EJL2_KALBG, V5ENJ6_KALBG, V5EQE8_KALBG, V5ERR0_KALBG, V5ET74_KALBG, V5EVS2_KALBG, V5EZF4_KALBG, V5F1R0_KALBG, V5F2J5_KALBG, V5GHU4_KALBG
VCP-NPL4-UFD1 AAA ATPase complex, and Modified RING finger domain: V5ENJ6_KALBG, V5EQE8_KALBG, V5ERR0_KALBG, V5EVS2_KALBG, V5EZF4_KALBG
UBX domain: V5EDQ5_KALBG, V5ET74_KALBG, V5F1R0_KALBG, V5F2J5_KALBG, V5GHU4_KALBG
Derlin, and Zinc finger, RING-H2-type: V5EE63_KALBG, V5ETS2_KALBG, V5EUG1_KALBG, V5EUJ9_KALBG, V5F1U6_KALBG
Histone-lysine N-methyltransferase activity: V5E6W1_KALBG, V5EC22_KALBG, V5EW16_KALBG, V5EXR1_KALBG, V5F133_KALBG
Peptidyl-tyrosine modification, and Peptidyl-prolyl cis-trans isomerase domain superfamily: V5EEB8_KALBG, V5EXQ4_KALBG, V5EZ43_KALBG, V5GM75_KALBG, V5GSC9_KALBG
Mixed, incl. Cysteine-type deubiquitinase activity, and PhoD-like phosphatase: V5E7W7_KALBG, V5E8H7_KALBG, V5ECT7_KALBG, V5EDK4_KALBG, V5EKE8_KALBG, V5EMP3_KALBG, V5ENR6_KALBG, V5ERL6_KALBG, V5EUR2_KALBG, V5EUR9_KALBG, V5EUU9_KALBG, V5EWV5_KALBG, V5EXK3_KALBG, V5EYH7_KALBG, V5EYX2_KALBG, V5EZ41_KALBG, V5EZI3_KALBG, V5GGF9_KALBG, V5GGT0_KALBG, V5GHE6_KALBG, V5GN89_KALBG, GUF1, V5GQF4_KALBG, V5GVJ0_KALBG
Mixed, incl. Cysteine-type deubiquitinase activity, and DNA catabolic process: V5E7W7_KALBG, V5E8H7_KALBG, V5ECT7_KALBG, V5EDK4_KALBG, V5EKE8_KALBG, V5EMP3_KALBG, V5ENR6_KALBG, V5ERL6_KALBG, V5EUR2_KALBG, V5EUR9_KALBG, V5EUU9_KALBG, V5EYX2_KALBG, V5EZI3_KALBG, V5GGT0_KALBG, V5GHE6_KALBG, V5GN89_KALBG, GUF1, V5GQF4_KALBG, V5GVJ0_KALBG
Mixed, incl. Cysteine-type deubiquitinase activity, and DNA catabolic process: V5E7W7_KALBG, V5E8H7_KALBG, V5EDK4_KALBG, V5EKE8_KALBG, V5EMP3_KALBG, V5ENR6_KALBG, V5EUR2_KALBG, V5EUR9_KALBG, V5EYX2_KALBG, V5GGT0_KALBG, V5GHE6_KALBG, GUF1, V5GQF4_KALBG, V5GVJ0_KALBG
Mixed, incl. Ubiquitin specific protease, conserved site, and Regulation of inclusion body assembly: V5E8H7_KALBG, V5EDK4_KALBG, V5ENR6_KALBG, V5EUR9_KALBG, V5EYX2_KALBG, V5GGT0_KALBG, V5GVJ0_KALBG
Mixed, incl. Cytoskeletal anchor activity, and Endoplasmic reticulum tubular network organization: V5ECT7_KALBG, V5ERL6_KALBG, V5EUU9_KALBG, V5EZI3_KALBG, V5GN89_KALBG
PhoD-like phosphatase, and RGS domain: V5EWV5_KALBG, V5EXK3_KALBG, V5EYH7_KALBG, V5EZ41_KALBG, V5GGF9_KALBG
Mixed, incl. Amino acids regulate mTORC1, and Amino acid transporter, transmembrane domain: V5E481_KALBG, V5E4E7_KALBG, V5E4W1_KALBG, V5E5V5_KALBG, V5E8Z3_KALBG, V5EAI6_KALBG, V5ECQ6_KALBG, V5EFX9_KALBG, V5EH15_KALBG, V5EH71_KALBG, V5EIJ6_KALBG, V5EKC2_KALBG, V5EKJ9_KALBG, V5EL19_KALBG, V5EL76_KALBG, V5EQL7_KALBG, V5ESC6_KALBG, V5ESE1_KALBG, V5ETE4_KALBG, V5ETY8_KALBG, V5EUD0_KALBG, V5EUT4_KALBG, V5EV65_KALBG, V5EW85_KALBG, V5EX31_KALBG, V5EYV8_KALBG, V5EZ68_KALBG, V5EZR0_KALBG, V5F156_KALBG, V5F1B9_KALBG, V5F3K1_KALBG, V5GFH3_KALBG, V5GFZ5_KALBG, V5GH46_KALBG, V5GL97_KALBG, V5GND5_KALBG, V5GVH1_KALBG, V5GVU5_KALBG, V5GW53_KALBG
Mixed, incl. Amino acids regulate mTORC1, and TORC2 signaling: V5E4E7_KALBG, V5E4W1_KALBG, V5E5V5_KALBG, V5E8Z3_KALBG, V5EAI6_KALBG, V5ECQ6_KALBG, V5EFX9_KALBG, V5EH15_KALBG, V5EKC2_KALBG, V5EKJ9_KALBG, V5EL76_KALBG, V5ESC6_KALBG, V5ETE4_KALBG, V5ETY8_KALBG, V5EUT4_KALBG, V5EV65_KALBG, V5EW85_KALBG, V5EYV8_KALBG, V5EZR0_KALBG, V5F156_KALBG, V5F1B9_KALBG, V5F3K1_KALBG, V5GFZ5_KALBG, V5GL97_KALBG, V5GND5_KALBG, V5GVH1_KALBG, V5GW53_KALBG
TOR complex, and Regulation of TOR signaling: V5E4E7_KALBG, V5E4W1_KALBG, V5E8Z3_KALBG, V5EAI6_KALBG, V5ECQ6_KALBG, V5EH15_KALBG, V5EKC2_KALBG, V5EKJ9_KALBG, V5ETE4_KALBG, V5ETY8_KALBG, V5EUT4_KALBG, V5EV65_KALBG, V5EW85_KALBG, V5EZR0_KALBG, V5F1B9_KALBG, V5F3K1_KALBG, V5GFZ5_KALBG, V5GL97_KALBG, V5GND5_KALBG, V5GVH1_KALBG, V5GW53_KALBG
TOR complex, and AKT phosphorylates targets in the nucleus: V5E4E7_KALBG, V5E8Z3_KALBG, V5EAI6_KALBG, V5ECQ6_KALBG, V5EKC2_KALBG, V5ETY8_KALBG, V5EUT4_KALBG, V5F1B9_KALBG, V5F3K1_KALBG, V5GL97_KALBG, V5GW53_KALBG
TORC1 complex, and GDP binding: V5E4E7_KALBG, V5ECQ6_KALBG, V5EKC2_KALBG, V5ETY8_KALBG, V5F1B9_KALBG, V5GL97_KALBG
Seh1-associated complex, and Gtr1/RagA G protein: V5E4W1_KALBG, V5EH15_KALBG, V5ETE4_KALBG, V5EW85_KALBG, V5EZR0_KALBG, V5GVH1_KALBG
Amino acid transporter, transmembrane domain, and Intracellular mRNA localization: V5E481_KALBG, V5EH71_KALBG, V5EIJ6_KALBG, V5EQL7_KALBG, V5ESE1_KALBG, V5EX31_KALBG, V5EZ68_KALBG, V5GFH3_KALBG, V5GH46_KALBG, V5GVU5_KALBG
Tyrosine transport, and Intracellular mRNA localization: V5EH71_KALBG, V5EQL7_KALBG, V5ESE1_KALBG, V5EX31_KALBG, V5GFH3_KALBG
Mixed, incl. Translesion Synthesis by POLH, and tRNA 5-leader removal: V5E461_KALBG, V5E585_KALBG, V5E6N1_KALBG, V5EBY1_KALBG, V5ECR0_KALBG, V5EFW2_KALBG, V5EGD2_KALBG, V5EJ34_KALBG, V5EKP2_KALBG, V5EKY6_KALBG, V5ENS3_KALBG, V5EQ15_KALBG, V5EQH2_KALBG, V5ES47_KALBG, V5ESX3_KALBG, V5ET97_KALBG, V5ETN0_KALBG, V5EV24_KALBG, V5EV43_KALBG, V5EVG8_KALBG, V5EVJ0_KALBG, V5EW82_KALBG, TRM5, V5EXU0_KALBG, V5F0Q7_KALBG, V5F1E1_KALBG, V5GJW7_KALBG, V5GJX2_KALBG, V5GLB6_KALBG, V5GMG5_KALBG
Mixed, incl. Translesion Synthesis by POLH, and Glyoxal oxidase N-terminus: V5E585_KALBG, V5ECR0_KALBG, V5EGD2_KALBG, V5EKP2_KALBG, V5ENS3_KALBG, V5EQ15_KALBG, V5ES47_KALBG, V5ESX3_KALBG, V5ETN0_KALBG, V5EV24_KALBG, V5EVG8_KALBG, V5EVJ0_KALBG, V5EW82_KALBG, TRM5, V5EXU0_KALBG, V5F0Q7_KALBG, V5F1E1_KALBG, V5GJW7_KALBG, V5GLB6_KALBG
Mixed, incl. Glyoxal oxidase N-terminus, and Aspartyl protease: V5E585_KALBG, V5EQ15_KALBG, V5F0Q7_KALBG, V5F1E1_KALBG, V5GJW7_KALBG, V5GLB6_KALBG
Translesion Synthesis by POLH, and Alpha/Beta hydrolase fold: V5ECR0_KALBG, V5ES47_KALBG, V5ESX3_KALBG, V5ETN0_KALBG, V5EVG8_KALBG, V5EXU0_KALBG
tRNA 5-leader removal: V5E461_KALBG, V5EKY6_KALBG, V5EV43_KALBG, V5GJX2_KALBG, V5GMG5_KALBG
Monocarboxylic acid transport, and Sec7 domain: V5EAF0_KALBG, V5EGY4_KALBG, V5EMV7_KALBG, V5EPW9_KALBG, V5EXG4_KALBG, V5GRK8_KALBG
Mixed, incl. Sigma factor PP2C-like phosphatases, and Choline transporter-like: V5EGH9_KALBG, V5ELU9_KALBG, V5ERW9_KALBG, V5F0B0_KALBG, V5GI75_KALBG, V5GQ01_KALBG
Mixed, incl. Lagging Strand Synthesis, and HDR through Single Strand Annealing (SSA): V5E4N9_KALBG, V5E5X0_KALBG, V5E638_KALBG, V5E7L0_KALBG, V5E7M9_KALBG, V5E8M1_KALBG, V5E8Z6_KALBG, V5EA23_KALBG, V5EB18_KALBG, V5ECA2_KALBG, V5EDM1_KALBG, V5EEE3_KALBG, V5EFD2_KALBG, V5EII5_KALBG, V5EIJ9_KALBG, V5EJG8_KALBG, V5EJU3_KALBG, FEN1, V5EM02_KALBG, V5EMC6_KALBG, V5EPF6_KALBG, V5EPS5_KALBG, V5ERE7_KALBG, V5ESR3_KALBG, V5ET47_KALBG, V5ETB5_KALBG, V5ETE6_KALBG, V5ETK2_KALBG, V5ETQ8_KALBG, V5EU04_KALBG, V5EVD8_KALBG, V5EVX0_KALBG, V5EWS7_KALBG, V5EXJ2_KALBG, V5EY47_KALBG, V5EY87_KALBG, V5EYK6_KALBG, V5EYM2_KALBG, V5EYV1_KALBG, V5EYZ1_KALBG, V5EZ47_KALBG, V5F0W1_KALBG, V5F1F0_KALBG, V5F1I9_KALBG, V5F1U0_KALBG, V5F257_KALBG, V5F340_KALBG, V5F3M7_KALBG, V5GG14_KALBG, V5GGF4_KALBG, V5GGP9_KALBG, V5GGZ9_KALBG, V5GHF3_KALBG, V5GHG3_KALBG, V5GM68_KALBG, V5GT30_KALBG, V5GT63_KALBG, V5GTD0_KALBG, V5GUZ5_KALBG, V5GVB2_KALBG
Mixed, incl. HDR through Single Strand Annealing (SSA), and Endodeoxyribonuclease activity: V5E4N9_KALBG, V5E5X0_KALBG, V5E7L0_KALBG, V5E7M9_KALBG, V5E8Z6_KALBG, V5EB18_KALBG, V5ECA2_KALBG, V5EDM1_KALBG, V5EEE3_KALBG, V5EII5_KALBG, V5EIJ9_KALBG, V5EJG8_KALBG, V5EJU3_KALBG, V5EMC6_KALBG, V5EPS5_KALBG, V5ESR3_KALBG, V5ET47_KALBG, V5ETB5_KALBG, V5ETK2_KALBG, V5EU04_KALBG, V5EY47_KALBG, V5EY87_KALBG, V5EYZ1_KALBG, V5EZ47_KALBG, V5F1I9_KALBG, V5F340_KALBG, V5F3M7_KALBG, V5GG14_KALBG, V5GGF4_KALBG, V5GGP9_KALBG, V5GGZ9_KALBG, V5GHF3_KALBG, V5GHG3_KALBG, V5GM68_KALBG, V5GT30_KALBG, V5GT63_KALBG, V5GTD0_KALBG
Mixed, incl. HDR through Single Strand Annealing (SSA), and DNA damage checkpoint signaling: V5E4N9_KALBG, V5E7L0_KALBG, V5E7M9_KALBG, V5EB18_KALBG, V5ECA2_KALBG, V5EDM1_KALBG, V5EII5_KALBG, V5EJG8_KALBG, V5EJU3_KALBG, V5EMC6_KALBG, V5EPS5_KALBG, V5ESR3_KALBG, V5ETK2_KALBG, V5EU04_KALBG, V5EY47_KALBG, V5EY87_KALBG, V5EZ47_KALBG, V5F1I9_KALBG, V5F340_KALBG, V5GG14_KALBG, V5GGZ9_KALBG, V5GM68_KALBG, V5GT30_KALBG, V5GTD0_KALBG
Mixed, incl. Condensed nuclear chromosome, and HDR through Single Strand Annealing (SSA): V5E7M9_KALBG, V5EB18_KALBG, V5ECA2_KALBG, V5EJG8_KALBG, V5EJU3_KALBG, V5EMC6_KALBG, V5EPS5_KALBG, V5ESR3_KALBG, V5ETK2_KALBG, V5EU04_KALBG, V5EY47_KALBG, V5EY87_KALBG, V5EZ47_KALBG, V5F1I9_KALBG, V5GG14_KALBG, V5GGZ9_KALBG, V5GT30_KALBG, V5GTD0_KALBG
HDR through Single Strand Annealing (SSA), and Sensing of DNA Double Strand Breaks: V5E7M9_KALBG, V5ECA2_KALBG, V5EJU3_KALBG, V5EMC6_KALBG, V5ESR3_KALBG, V5ETK2_KALBG, V5EY47_KALBG, V5EZ47_KALBG, V5F1I9_KALBG, V5GG14_KALBG, V5GGZ9_KALBG, V5GT30_KALBG, V5GTD0_KALBG
Mixed, incl. Protein deacylation, and Set3 complex: V5E3H6_KALBG, V5E5F0_KALBG, V5E5J3_KALBG, V5E721_KALBG, V5EBN2_KALBG, V5EEP1_KALBG, V5ENK5_KALBG, V5EPS3_KALBG, V5EPV6_KALBG, V5EQQ6_KALBG, V5ES43_KALBG, V5ETL4_KALBG, V5ETY0_KALBG, V5EWD3_KALBG, V5EXF1_KALBG, V5EYT6_KALBG, V5F3E1_KALBG, V5GJF5_KALBG, V5GMF8_KALBG, V5GPP2_KALBG, V5GPU6_KALBG
DNA recombinase assembly, and 3-5 exonuclease: V5EY47_KALBG, V5F1I9_KALBG, V5GG14_KALBG, V5GGZ9_KALBG, V5GTD0_KALBG
Sensing of DNA Double Strand Breaks, and Positive regulation of DNA replication: V5E7M9_KALBG, V5ECA2_KALBG, V5EMC6_KALBG, V5ETK2_KALBG, V5GT30_KALBG
Histone deacetylation, and Histone deacetylase domain: V5E3H6_KALBG, V5E5J3_KALBG, V5EBN2_KALBG, V5EEP1_KALBG, V5EQQ6_KALBG, V5ES43_KALBG, V5ETL4_KALBG, V5ETY0_KALBG, V5EWD3_KALBG, V5EXF1_KALBG, V5EYT6_KALBG, V5GJF5_KALBG, V5GPU6_KALBG
Set3 complex, and Histone deacetylase domain: V5EBN2_KALBG, V5EEP1_KALBG, V5ETL4_KALBG, V5ETY0_KALBG, V5EWD3_KALBG, V5EXF1_KALBG, V5GPU6_KALBG
Nucleotide-excision repair, DNA incision, and Resolution of D-Loop Structures: V5E5X0_KALBG, V5E8Z6_KALBG, V5EEE3_KALBG, V5EIJ9_KALBG, V5ET47_KALBG, V5ETB5_KALBG, V5EYZ1_KALBG, V5F3M7_KALBG, V5GGF4_KALBG, V5GGP9_KALBG, V5GHF3_KALBG, V5GHG3_KALBG, V5GT63_KALBG
Mixed, incl. RecQ family helicase-topoisomerase III complex, and DNA replication factor A complex: V5E5X0_KALBG, V5ET47_KALBG, V5ETB5_KALBG, V5EYZ1_KALBG, V5F3M7_KALBG, V5GGP9_KALBG, V5GHF3_KALBG
